MapMan bin: Coenzyme metabolism > iron-sulfur cluster assembly machinery > cytosolic CIA system > assembly phase > electron donor complex > component DRE2
Species: Phyllostachys edulis
Database: MapMan bin assignment (PLAZA 5.0)
Identifier: 7.11.3.1.1.1
Parent bin: Coenzyme metabolism > iron-sulfur cluster assembly machinery > cytosolic CIA system > assembly phase > electron donor complex

Genes assigned to this bin (3):
- PH02Gene00335
- PH02Gene45319
- PH02Gene17465
